# Predicted complex GDF3-GPD1-HDHD3-LAMP2 and others
Organism: Homo sapiens
Complex Portal accession: CPX-19258

Components:
- SCO2 (Cytochrome c oxidase assembly factor SCO2, UniProt O43819)
- LAMP2 (Lysosome-associated membrane glycoprotein 2, UniProt P13473)
- GPD1 (Glycerol-3-phosphate dehydrogenase [NAD(+)], cytoplasmic, UniProt P21695)
- MICB (MHC class I polypeptide-related sequence B, UniProt Q29980)
- HDHD3 (Haloacid dehalogenase-like hydrolase domain-containing protein 3, UniProt Q9BSH5)
- SERHL2 (Serine hydrolase-like protein 2, UniProt Q9H4I8)
- GDF3 (Growth/differentiation factor 3, UniProt Q9NR23)

hu.MAP: huMAP3_14620.1
Evidence: machine learning method evidence used in automatic assertion (ECO:0008004)